Tetrahydrofolate biosynthesis in Tricholaema leucomelas

Class: Cofactor biosynthesis. Proteins placed by automatic annotation (unreviewed entries).

Sub-pathway: 5,6,7,8-tetrahydrofolate from 7,8-dihydrofolate
Step 1 of 1: dihydrofolate reductase (EC 1.5.1.3). Genes: Dhfr (TRILEU_R06981, A0A852IT82)
  (6S)-5,6,7,8-tetrahydrofolate + NADP(+) = 7,8-dihydrofolate + NADPH + H(+) [RHEA:15009]
